Transport, Inner Membrane in Micromonospora sediminicola DSM 45794
Subsystem of EMBL GEMs Micromonospora sediminicola DSM 45794, a genome-scale metabolic model of Micromonospora sediminicola DSM 45794. It holds 115 reactions and 69 genes.
The model file names no subsystems; reactions are grouped by the subsystem or pathway that their identifiers have in BiGG, VMH, KEGG or MetaCyc, so a group may be only a fragment of its pathway.

- 1,2-Diacyl-sn-glycerol (didodecanoyl, n-C12:0) [periplasm] -> 1,2-Diacyl-sn-glycerol (didodecanoyl, n-C12:0) [cytosol]. 1,2 diacylglycerol transport via flipping (periplasm to cytoplasm, n-C12:0), no gene assigned.
- 1,2-Diacyl-sn-glycerol (ditetradecanoyl, n-C14:0) [periplasm] -> 1,2-Diacyl-sn-glycerol (ditetradecanoyl, n-C14:0) [cytosol]. 1,2 diacylglycerol transport via flipping (periplasm to cytoplasm, n-C14:0), no gene assigned.
- 1,2-Diacyl-sn-glycerol (ditetradec-7-enoyl, n-C14:1) [periplasm] -> 1,2-Diacyl-sn-glycerol (ditetradec-7-enoyl, n-C14:1) [cytosol]. 1,2 diacylglycerol transport via flipping (periplasm to cytoplasm, n-C14:1), no gene assigned.
- 1,2-Diacyl-sn-glycerol (dioctadecanoyl, n-C18:0) [periplasm] -> 1,2-Diacyl-sn-glycerol (dioctadecanoyl, n-C18:0) [cytosol]. 1,2 diacylglycerol transport via flipping (periplasm to cytoplasm, n-C18:0), no gene assigned.
- 1,2-Diacyl-sn-glycerol (dioctadec-11-enoyl, n-C18:1) [periplasm] -> 1,2-Diacyl-sn-glycerol (dioctadec-11-enoyl, n-C18:1) [cytosol]. 1,2 diacylglycerol transport via flipping (periplasm to cytoplasm, n-C18:1), no gene assigned.
- 2-Acyl-sn-glycero-3-phosphoethanolamine (n-C12:0) [periplasm] -> 2-Acyl-sn-glycero-3-phosphoethanolamine (n-C12:0) [cytosol]. 2-Acyl-sn-glycero-3-phosphoethanolamine (n-C12:0) transporter via facilitated diffusion (periplasm), no gene assigned.
- 2-Acyl-sn-glycero-3-phosphoethanolamine (n-C14:1) [periplasm] -> 2-Acyl-sn-glycero-3-phosphoethanolamine (n-C14:1) [cytosol]. 2-Acyl-sn-glycero-3-phosphoethanolamine (n-C14:1) transporter via facilitated diffusion (periplasm), no gene assigned.
- 2-Acyl-sn-glycero-3-phosphoethanolamine (n-C16:0) [periplasm] -> 2-Acyl-sn-glycero-3-phosphoethanolamine (n-C16:0) [cytosol]. 2-Acyl-sn-glycero-3-phosphoethanolamine (n-C16:0) transporter via facilitated diffusion (periplasm), no gene assigned.
- 2-Acyl-sn-glycero-3-phosphoethanolamine (n-C16:1) [periplasm] -> 2-Acyl-sn-glycero-3-phosphoethanolamine (n-C16:1) [cytosol]. 2-Acyl-sn-glycero-3-phosphoethanolamine (n-C16:1) transporter via facilitated diffusion (periplasm), no gene assigned.
- 2-Acyl-sn-glycero-3-phosphoethanolamine (n-C18:0) [periplasm] -> 2-Acyl-sn-glycero-3-phosphoethanolamine (n-C18:0) [cytosol]. 2-Acyl-sn-glycero-3-phosphoethanolamine (n-C18:0) transporter via facilitated diffusion (periplasm), no gene assigned.
- 2-Acyl-sn-glycero-3-phosphoethanolamine (n-C18:1) [periplasm] -> 2-Acyl-sn-glycero-3-phosphoethanolamine (n-C18:1) [cytosol]. 2-Acyl-sn-glycero-3-phosphoethanolamine (n-C18:1) transporter via facilitated diffusion (periplasm), no gene assigned.
- 2-Acyl-sn-glycero-3-phosphoglycerol (n-C12:0) [periplasm] -> 2-Acyl-sn-glycero-3-phosphoglycerol (n-C12:0) [cytosol]. 2-Acyl-sn-glycero-3-phosphoglycerol (n-C12:0) transporter via facilitated diffusion (periplasm), no gene assigned.
- 2-Acyl-sn-glycero-3-phosphoglycerol (n-C14:0) [periplasm] -> 2-Acyl-sn-glycero-3-phosphoglycerol (n-C14:0) [cytosol]. 2-Acyl-sn-glycero-3-phosphoglycerol (n-C14:0) transporter via facilitated diffusion (periplasm), no gene assigned.
- 2-Acyl-sn-glycero-3-phosphoglycerol (n-C14:1) [periplasm] -> 2-Acyl-sn-glycero-3-phosphoglycerol (n-C14:1) [cytosol]. 2-Acyl-sn-glycero-3-phosphoglycerol (n-C14:1) transporter via facilitated diffusion (periplasm), no gene assigned.
- 2-Acyl-sn-glycero-3-phosphoglycerol (n-C16:0) [periplasm] -> 2-Acyl-sn-glycero-3-phosphoglycerol (n-C16:0) [cytosol]. 2-Acyl-sn-glycero-3-phosphoglycerol (n-C16:0) transporter via facilitated diffusion (periplasm), no gene assigned.
- 2-Acyl-sn-glycero-3-phosphoglycerol (n-C16:1) [periplasm] -> 2-Acyl-sn-glycero-3-phosphoglycerol (n-C16:1) [cytosol]. 2-Acyl-sn-glycero-3-phosphoglycerol (n-C16:1) transporter via facilitated diffusion (periplasm), no gene assigned.
- 2-Acyl-sn-glycero-3-phosphoglycerol (n-C18:0) [periplasm] -> 2-Acyl-sn-glycero-3-phosphoglycerol (n-C18:0) [cytosol]. 2-Acyl-sn-glycero-3-phosphoglycerol (n-C18:0) transporter via facilitated diffusion (periplasm), no gene assigned.
- 2-Acyl-sn-glycero-3-phosphoglycerol (n-C18:1) [periplasm] -> 2-Acyl-sn-glycero-3-phosphoglycerol (n-C18:1) [cytosol]. 2-Acyl-sn-glycero-3-phosphoglycerol (n-C18:1) transporter via facilitated diffusion (periplasm), no gene assigned.
- H+ [periplasm] + 4-Hydroxybenzaldehyde [periplasm] -> H+ [cytosol] + 4-Hydroxybenzaldehyde [cytosol]. 4-hydroxybenzoaldehyde transport in via proton symport  (periplasm), no gene assigned.
- H+ [periplasm] + 4-Hydroxyphenylacetate [periplasm] -> H+ [cytosol] + 4-Hydroxyphenylacetate [cytosol]. 4 hydroxyphenylacetate transport in via proton symport periplasm, encoded by WP_091573871.1.
- Acetate [periplasm] + H+ [periplasm] <-> Acetate [cytosol] + H+ [cytosol]. Acetate reversible transport via proton symport (periplasm), encoded by WP_091568023.1.
- Acetate [periplasm] + Sodium [periplasm] <-> Acetate [cytosol] + Sodium [cytosol]. Na+/Acetate symport (periplasm), encoded by WP_091568023.1.
- Adenine [periplasm] + H+ [periplasm] <-> Adenine [cytosol] + H+ [cytosol]. Adenine transport via proton symport (reversible) (periplasm), encoded by WP_091572658.1.
- Adenosine [periplasm] + H+ [periplasm] <-> Adenosine [cytosol] + H+ [cytosol]. Adenosine transport in via proton symport (periplasm), no gene assigned.
- ATP [cytosol] + H2O [cytosol] + D-Alanyl-D-alanine [periplasm] -> ADP [cytosol] + D-Alanyl-D-alanine [cytosol] + H+ [cytosol] + Phosphate [cytosol]. D-alanyl-D-alanine (DalaDala) transport via ABC system (periplasm), encoded by WP_091568418.1 and WP_091568422.1 and WP_091568430.1 and WP_091570424.1 and WP_091574559.1.
- ATP [cytosol] + H2O [cytosol] + L-Arginine [periplasm] -> ADP [cytosol] + L-Arginine [cytosol] + H+ [cytosol] + Phosphate [cytosol]. L-arginine transport via ABC system (periplasm) (EC 3.6.3.21), encoded by WP_091573881.1 and WP_091573882.1.
- Agmatine [cytosol] + L-Arginine [periplasm] <-> L-Arginine [cytosol] + Agmatine [periplasm]. Arginine/agmatine antiport (periplasm), no gene assigned.
- L-Aspartate [periplasm] + H+ [periplasm] -> L-Aspartate [cytosol] + H+ [cytosol]. L-aspartate transport in via proton symport (periplasm), encoded by WP_091580082.1.
- Butyrate (n-C4:0) [periplasm] + H+ [periplasm] <-> Butyrate (n-C4:0) [cytosol] + H+ [cytosol]. Butyrate transport via proton symport, reversible (periplasm), encoded by WP_091568023.1.
- Butyrate (n-C4:0) [periplasm] + Sodium [periplasm] -> Butyrate (n-C4:0) [cytosol] + Sodium [cytosol]. Butyrate transport via sodium symport (periplasm), encoded by WP_091568023.1.
- ATP [cytosol] + H2O [cytosol] + Cys-Gly [periplasm] -> ADP [cytosol] + Cys-Gly [cytosol] + H+ [cytosol] + Phosphate [cytosol]. L-Cysteinylglycine (Cys-Gly) transport via ABC system (periplasm), encoded by WP_091568418.1 and WP_091568422.1 and WP_091568430.1 and WP_091570424.1 and WP_091574559.1.
- ATP [cytosol] + H2O [cytosol] + Cu2+ [periplasm] -> ADP [cytosol] + Cu2+ [cytosol] + H+ [cytosol] + Phosphate [cytosol]. Copper transport via ABC system (periplasm) (EC 3.6.3.4), encoded by WP_091572128.1 and WP_091572132.1 and WP_091572136.1.
- Deoxyadenosine [periplasm] + H+ [periplasm] -> Deoxyadenosine [cytosol] + H+ [cytosol]. Deoxyadenosine transport in via proton symport (periplasm), no gene assigned.
- D-Alanine [periplasm] + H+ [periplasm] -> D-Alanine [cytosol] + H+ [cytosol]. D-alanine transport in via proton symport (periplasm), no gene assigned.
- H+ [periplasm] + D Arabinose [cytosol] -> H+ [cytosol] + D Arabinose [periplasm]. D-arabinose transport via proton antiport (periplasm), encoded by WP_091573742.1 or WP_091574116.1.
- Deoxycytidine [periplasm] + H+ [periplasm] -> Deoxycytidine [cytosol] + H+ [cytosol]. Deoxycytidine transport in via proton symport (periplasm), no gene assigned.
- Deoxyguanosine [periplasm] + H+ [periplasm] -> Deoxyguanosine [cytosol] + H+ [cytosol]. Deoxyguanosine transport in via proton symport (periplasm), no gene assigned.
- ATP [cytosol] + H2O [cytosol] + Ethanesulfonate [periplasm] -> ADP [cytosol] + Ethanesulfonate [cytosol] + H+ [cytosol] + Phosphate [cytosol]. Ethanesulfonate transport via ABC system (periplasm), encoded by WP_091574053.1 and WP_091574054.1 and WP_091574055.1.
- ATP [cytosol] + Enterochelin [cytosol] + H2O [cytosol] -> ADP [cytosol] + H+ [cytosol] + Phosphate [cytosol] + Enterochelin [periplasm]. Enterochelin transport2 via ABC system periplasm, encoded by WP_091570560.1.
- Enterochelin [cytosol] + H+ [periplasm] -> H+ [cytosol] + Enterochelin [periplasm]. Enterochelin transport (secretion), encoded by WP_091574333.1 or WP_091583256.1.
- Phosphoenolpyruvate [cytosol] + D-Fructose [periplasm] -> D-Fructose 1-phosphate [cytosol] + Pyruvate [cytosol]. D-fructose transport via PEP:Pyr PTS (periplasm), no gene assigned.
- H+ [periplasm] + Pyruvate [periplasm] <-> H+ [cytosol] + Pyruvate [cytosol]. Pyruvate reversible transport via proton symport (periplasm), encoded by WP_091568023.1.
- ATP [cytosol] + H2O [cytosol] + Sn-Glycero-3-phosphoethanolamine [periplasm] -> ADP [cytosol] + Sn-Glycero-3-phosphoethanolamine [cytosol] + H+ [cytosol] + Phosphate [cytosol]. Sn-glycerol-3-phosphoethanolamine transport via ABC system (periplasm), encoded by (WP_091569466.1 and WP_091573506.1 and WP_091575051.1 and WP_091584281.1) or (WP_091569466.1 and WP_091573506.1 and WP_091580603.1 and WP_091584281.1).
- ATP [cytosol] + H2O [cytosol] + Glycerophosphoglycerol [periplasm] -> ADP [cytosol] + Glycerophosphoglycerol [cytosol] + H+ [cytosol] + Phosphate [cytosol]. Sn-glycerol-3-phosphoglycerol transport via ABC system (periplasm), encoded by (WP_091569466.1 and WP_091573506.1 and WP_091575051.1 and WP_091584281.1) or (WP_091569466.1 and WP_091573506.1 and WP_091580603.1 and WP_091584281.1).
- ATP [cytosol] + H2O [cytosol] + D-Galactose [periplasm] -> ADP [cytosol] + D-Galactose [cytosol] + H+ [cytosol] + Phosphate [cytosol]. D-galactose transport via ABC system (periplasm) (EC 3.6.3.17), encoded by (WP_091573861.1 and WP_091573862.1 and WP_091582418.1) or (WP_091573861.1 and WP_091573862.1 and WP_091573863.1 and WP_091573864.1).
- ATP [cytosol] + H2O [cytosol] + D-Glucose [periplasm] -> ADP [cytosol] + D-Glucose [cytosol] + H+ [cytosol] + Phosphate [cytosol]. D-glucose transport via ABC system (periplasm) (EC 3.6.3.17), encoded by WP_091574015.1 and WP_091577260.1 and WP_091579127.1 and WP_091584281.1.
- D-Gluconate [periplasm] + H+ [periplasm] <-> D-Gluconate [cytosol] + H+ [cytosol]. D-gluconate transport via proton symport, reversible (periplasm), encoded by WP_091584140.1.
- L-Glutamate [periplasm] + H+ [periplasm] <-> L-Glutamate [cytosol] + H+ [cytosol]. L-glutamate transport via proton symport, reversible (periplasm), encoded by WP_091580082.1.
- ATP [cytosol] + H2O [cytosol] + Glycerol 3-phosphate [periplasm] -> ADP [cytosol] + Glycerol 3-phosphate [cytosol] + H+ [cytosol] + Phosphate [cytosol]. Sn-Glycerol 3-phosphate transport via ABC system (periplasm) (EC 3.6.3.20), encoded by (WP_091569466.1 and WP_091573506.1 and WP_091575051.1 and WP_091584281.1) or (WP_091569466.1 and WP_091573506.1 and WP_091580603.1 and WP_091584281.1).
- Guanosine [periplasm] + H+ [periplasm] -> Guanosine [cytosol] + H+ [cytosol]. Guanosine transport in via proton symport (periplasm), no gene assigned.
- H2O [periplasm] <-> H2O [cytosol]. H2O transport via diffusion (periplasm), encoded by WP_091581106.1 (can also be spontaneous).
- Hydrogen sulfide [cytosol] -> Hydrogen sulfide [periplasm]. H2s transport (periplasm), spontaneous (no gene).
- H+ [periplasm] + Hexanoate (n-C6:0) [periplasm] <-> H+ [cytosol] + Hexanoate (n-C6:0) [cytosol]. Hexanoate transport via proton symport, reversible (periplasm), no gene assigned.
- ATP [cytosol] + H2O [cytosol] + L-Histidine [periplasm] -> ADP [cytosol] + H+ [cytosol] + L-Histidine [cytosol] + Phosphate [cytosol]. L-histidine transport via ABC system (periplasm) (EC 3.6.3.21), encoded by WP_091573881.1 and WP_091573882.1.
- ATP [cytosol] + H2O [cytosol] + L-Isoleucine [periplasm] -> ADP [cytosol] + H+ [cytosol] + L-Isoleucine [cytosol] + Phosphate [cytosol]. L-isoleucine transport via ABC system (periplasm), encoded by (WP_091569564.1 and WP_091573358.1 and WP_091573359.1 and WP_091573360.1 and WP_091574066.1) or (WP_091569564.1 and WP_091573359.1 and WP_091573360.1 and WP_091574066.1 and WP_091578165.1) or (WP_091570173.1 and WP_091573360.1 and WP_091573361.1 and WP_091574067.1 and WP_091578164.1).
- Myo-Inositol [periplasm] + Sodium [periplasm] -> Myo-Inositol [cytosol] + Sodium [cytosol]. Na+/myo-inositol symporter (periplasm), encoded by WP_091571399.1.
- ATP [cytosol] + H2O [cytosol] + Isethionic acid [periplasm] -> ADP [cytosol] + H+ [cytosol] + Isethionic acid [cytosol] + Phosphate [cytosol]. Isethionate transport via ABC system (periplasm), encoded by WP_091574053.1 and WP_091574054.1 and WP_091574055.1.
- Lactose [cytosol] + H+ [periplasm] -> H+ [cytosol] + Lactose [periplasm]. Lactose transport via proton aniport (periplasm), encoded by WP_091573764.1 or WP_091574003.1 or WP_091574116.1.
- ATP [cytosol] + H2O [cytosol] + L-Leucine [periplasm] -> ADP [cytosol] + H+ [cytosol] + L-Leucine [cytosol] + Phosphate [cytosol]. L-leucine transport via ABC system (periplasm), encoded by (WP_091573359.1 and WP_091573360.1 and WP_091574066.1 and WP_091578165.1) or (WP_091569564.1 and WP_091573358.1 and WP_091573359.1 and WP_091573360.1 and WP_091574066.1) or (WP_091569564.1 and WP_091573359.1 and WP_091573360.1 and WP_091574066.1 and WP_091578165.1) or (WP_091570173.1 and WP_091573360.1 and WP_091573361.1 and WP_091574067.1 and WP_091578164.1) or (WP_091573357.1 and WP_091573358.1 and WP_091573359.1 and WP_091573360.1 and WP_091574066.1).
- H+ [periplasm] + Mn2+ [periplasm] -> H+ [cytosol] + Mn2+ [cytosol]. Manganese (Mn+2) transport in via proton symport (periplasm), encoded by WP_091578447.1.
- ATP [cytosol] + H2O [cytosol] + Methanesulfonate [periplasm] -> ADP [cytosol] + H+ [cytosol] + Methanesulfonate [cytosol] + Phosphate [cytosol]. Methanesulfonate transport via ABC system (periplasm), encoded by WP_091574053.1 and WP_091574054.1 and WP_091574055.1.
- ATP [cytosol] + H2O [cytosol] + 1,2-didodecanoyl-sn-glycerol 3-phosphate [cytosol] -> ADP [cytosol] + H+ [cytosol] + Phosphate [cytosol] + 1,2-didodecanoyl-sn-glycerol 3-phosphate [periplasm]. Phosphatidate transport via ABC system (n-C12:0, periplasm), encoded by WP_091573424.1 or WP_091584206.1.
- ATP [cytosol] + H2O [cytosol] + 1,2-ditetradecanoyl-sn-glycerol 3-phosphate [cytosol] -> ADP [cytosol] + H+ [cytosol] + Phosphate [cytosol] + 1,2-ditetradecanoyl-sn-glycerol 3-phosphate [periplasm]. Phosphatidate transport via ABC system (n-C14:0, periplasm), encoded by WP_091573424.1 or WP_091584206.1.
- ATP [cytosol] + H2O [cytosol] + 1,2-ditetradec-7-enoyl-sn-glycerol 3-phosphate [cytosol] -> ADP [cytosol] + H+ [cytosol] + Phosphate [cytosol] + 1,2-ditetradec-7-enoyl-sn-glycerol 3-phosphate [periplasm]. Phosphatidate transport via ABC system (n-C14:1, periplasm), encoded by WP_091573424.1 or WP_091584206.1.
- ATP [cytosol] + H2O [cytosol] + 1,2-dihexadec-9-enoyl-sn-glycerol 3-phosphate [cytosol] -> ADP [cytosol] + H+ [cytosol] + Phosphate [cytosol] + 1,2-dihexadec-9-enoyl-sn-glycerol 3-phosphate [periplasm]. Phosphatidate transport via ABC system (n-C16:1, periplasm), encoded by WP_091573424.1 or WP_091584206.1.
- ATP [cytosol] + H2O [cytosol] + 1,2-dioctadecanoyl-sn-glycerol 3-phosphate [cytosol] -> ADP [cytosol] + H+ [cytosol] + Phosphate [cytosol] + 1,2-dioctadecanoyl-sn-glycerol 3-phosphate [periplasm]. Phosphatidate transport via ABC system (n-C18:0, periplasm), encoded by WP_091573424.1 or WP_091584206.1.
- ATP [cytosol] + H2O [cytosol] + 1,2-dioctadec-11-enoyl-sn-glycerol 3-phosphate [cytosol] -> ADP [cytosol] + H+ [cytosol] + Phosphate [cytosol] + 1,2-dioctadec-11-enoyl-sn-glycerol 3-phosphate [periplasm]. Phosphatidate transport via ABC system (n-C18:1, periplasm), encoded by WP_091573424.1 or WP_091584206.1.
- Sodium [periplasm] + Phenylacetic acid [periplasm] <-> Sodium [cytosol] + Phenylacetic acid [cytosol]. Phenylacetic acid transport via sodium symport MSF, no gene assigned.
- ATP [cytosol] + H2O [cytosol] + Phosphatidylethanolamine (didodecanoyl, n-C12:0) [cytosol] -> ADP [cytosol] + H+ [cytosol] + Phosphate [cytosol] + Phosphatidylethanolamine (didodecanoyl, n-C12:0) [periplasm]. Phosphatidylethanolamine transport via ABC system (n-C12:0, periplasm), encoded by WP_091570563.1 or WP_091573424.1 or WP_091584206.1.
- ATP [cytosol] + H2O [cytosol] + Phosphatidylethanolamine (ditetradecanoyl, n-C14:0) [cytosol] -> ADP [cytosol] + H+ [cytosol] + Phosphate [cytosol] + Phosphatidylethanolamine (ditetradecanoyl, n-C14:0) [periplasm]. Phosphatidylethanolamine transport via ABC system (n-C14:0, periplasm), encoded by WP_091573424.1 or WP_091584206.1.
- ATP [cytosol] + H2O [cytosol] + Phosphatidylethanolamine (ditetradec-7-enoyl, n-C14:1) [cytosol] -> ADP [cytosol] + H+ [cytosol] + Phosphate [cytosol] + Phosphatidylethanolamine (ditetradec-7-enoyl, n-C14:1) [periplasm]. Phosphatidylethanolamine transport via ABC system (n-C14:1, periplasm), encoded by WP_091573424.1 or WP_091584206.1.
- ATP [cytosol] + H2O [cytosol] + Phosphatidylethanolamine (dihexadecanoyl, n-C16:0) [cytosol] -> ADP [cytosol] + H+ [cytosol] + Phosphate [cytosol] + Phosphatidylethanolamine (dihexadecanoyl, n-C16:0) [periplasm]. Phosphatidylethanolamine transport via ABC system (n-C16:0, periplasm), encoded by WP_091570563.1 or WP_091573424.1 or WP_091584206.1.
- ATP [cytosol] + H2O [cytosol] + Phosphatidylethanolamine (dihexadec-9enoyl, n-C16:1) [cytosol] -> ADP [cytosol] + H+ [cytosol] + Phosphate [cytosol] + Phosphatidylethanolamine (dihexadec-9enoyl, n-C16:1) [periplasm]. Phosphatidylethanolamine transport via ABC system (n-C16:1, periplasm), encoded by WP_091570563.1 or WP_091573424.1 or WP_091584206.1.
- ATP [cytosol] + H2O [cytosol] + Phosphatidylethanolamine (dioctadecanoyl, n-C18:0) [cytosol] -> ADP [cytosol] + H+ [cytosol] + Phosphate [cytosol] + Phosphatidylethanolamine (dioctadecanoyl, n-C18:0) [periplasm]. Phosphatidylethanolamine transport via ABC system (n-C18:0, periplasm), encoded by WP_091570563.1 or WP_091573424.1 or WP_091584206.1.
- ATP [cytosol] + H2O [cytosol] + Phosphatidylethanolamine (dioctadec-11-enoyl, n-C18:1) [cytosol] -> ADP [cytosol] + H+ [cytosol] + Phosphate [cytosol] + Phosphatidylethanolamine (dioctadec-11-enoyl, n-C18:1) [periplasm]. Phosphatidylethanolamine transport via ABC system (n-C18:1, periplasm), encoded by WP_091570563.1 or WP_091573424.1 or WP_091584206.1.
- ATP [cytosol] + H2O [cytosol] + Phosphatidylglycerol (didodecanoyl, n-C12:0) [cytosol] -> ADP [cytosol] + H+ [cytosol] + Phosphate [cytosol] + Phosphatidylglycerol (didodecanoyl, n-C12:0) [periplasm]. Phosphatidylglycerol transport via ABC system (n-C12:0, periplasm), encoded by WP_091573424.1 or WP_091584206.1.
- ATP [cytosol] + H2O [cytosol] + Phosphatidylglycerol (ditetradecanoyl, n-C14:0) [cytosol] -> ADP [cytosol] + H+ [cytosol] + Phosphate [cytosol] + Phosphatidylglycerol (ditetradecanoyl, n-C14:0) [periplasm]. Phosphatidylglycerol transport via ABC system (n-C14:0, periplasm), encoded by WP_091573424.1 or WP_091584206.1.
- ATP [cytosol] + H2O [cytosol] + Phosphatidylglycerol (ditetradec-7-enoyl, n-C14:1) [cytosol] -> ADP [cytosol] + H+ [cytosol] + Phosphate [cytosol] + Phosphatidylglycerol (ditetradec-7-enoyl, n-C14:1) [periplasm]. Phosphatidylglycerol transport via ABC system (n-C14:1, periplasm), encoded by WP_091573424.1 or WP_091584206.1.
- ATP [cytosol] + H2O [cytosol] + Phosphatidylglycerol (dihexadecanoyl, n-C16:0) [cytosol] -> ADP [cytosol] + H+ [cytosol] + Phosphate [cytosol] + Phosphatidylglycerol (dihexadecanoyl, n-C16:0) [periplasm]. Phosphatidylglycerol transport via ABC system (n-C16:0, periplasm), encoded by WP_091573424.1 or WP_091584206.1.
- ATP [cytosol] + H2O [cytosol] + Phosphatidylglycerol (dihexadec-9-enoyl, n-C16:1) [cytosol] -> ADP [cytosol] + H+ [cytosol] + Phosphate [cytosol] + Phosphatidylglycerol (dihexadec-9-enoyl, n-C16:1) [periplasm]. Phosphatidylglycerol transport via ABC system (n-C16:1, periplasm), encoded by WP_091573424.1 or WP_091584206.1.
- ATP [cytosol] + H2O [cytosol] + Phosphatidylglycerol (dioctadecanoyl, n-C18:0) [cytosol] -> ADP [cytosol] + H+ [cytosol] + Phosphate [cytosol] + Phosphatidylglycerol (dioctadecanoyl, n-C18:0) [periplasm]. Phosphatidylglycerol transport via ABC system (n-C18:0, periplasm), encoded by WP_091573424.1 or WP_091584206.1.
- ATP [cytosol] + H2O [cytosol] + Phosphatidylglycerol (dioctadec-11-enoyl, n-C18:1) [cytosol] -> ADP [cytosol] + H+ [cytosol] + Phosphate [cytosol] + Phosphatidylglycerol (dioctadec-11-enoyl, n-C18:1) [periplasm]. Phosphatidylglycerol transport via ABC system (n-C18:1, periplasm), encoded by WP_091573424.1 or WP_091584206.1.
- ATP [cytosol] + H2O [cytosol] + Phosphatidylglycerophosphate (dihexadecanoyl, n-C16:0) [cytosol] -> ADP [cytosol] + H+ [cytosol] + Phosphate [cytosol] + Phosphatidylglycerophosphate (dihexadecanoyl, n-C16:0) [periplasm]. Phosphatidylglycerophosphate transport via ABC system (n-C16:0, periplasm), encoded by WP_091570563.1 or WP_091573424.1 or WP_091584206.1.
- ATP [cytosol] + H2O [cytosol] + Protoheme [cytosol] -> ADP [cytosol] + H+ [cytosol] + Phosphate [cytosol] + Protoheme [periplasm]. Protoheme transport via ABC system (periplasm) (EC 3.6.3.41), no gene assigned.
- H2O [cytosol] + Diphosphate [cytosol] -> 2 Phosphate [cytosol] + H+ [periplasm]. Inorganic diphosphatase (one proton translocation) (periplasm) (EC 3.6.1.1), encoded by WP_091583561.1.
- H+ [periplasm] + Propionate (n-C3:0) [periplasm] -> H+ [cytosol] + Propionate (n-C3:0) [cytosol]. H+/Propionate symporter (periplasm), encoded by WP_091568023.1.
- Sodium [periplasm] + Propionate (n-C3:0) [periplasm] -> Sodium [cytosol] + Propionate (n-C3:0) [cytosol]. Na+/Propionate symporter (periplasm), encoded by WP_091568023.1.
- ATP [cytosol] + H2O [cytosol] + L-Prolinylglycine [periplasm] -> ADP [cytosol] + H+ [cytosol] + Phosphate [cytosol] + L-Prolinylglycine [cytosol]. L-Prolinylglycine (Pro-Gly) transport via ABC system (periplasm), encoded by WP_091568418.1 and WP_091568422.1 and WP_091568430.1 and WP_091570424.1 and WP_091574559.1.
- P-methyltoluene [periplasm] <-> P-methyltoluene [cytosol]. P XYLtpp, no gene assigned.
- Sodium [periplasm] + Pyruvate [periplasm] -> Sodium [cytosol] + Pyruvate [cytosol]. Pyruvate transport via sodium symport, encoded by WP_091568023.1.
- ATP [cytosol] + H2O [cytosol] + D-Ribose [periplasm] -> ADP [cytosol] + H+ [cytosol] + Phosphate [cytosol] + D-Ribose [cytosol]. D-ribose transport via ABC system (periplasm) (EC 3.6.3.17), encoded by WP_091577094.1 or (WP_091573861.1 and WP_091573862.1 and WP_091573863.1) or (WP_091573861.1 and WP_091573862.1 and WP_091582418.1) or (WP_091573861.1 and WP_091573862.1 and WP_091573863.1 and WP_091573864.1).
- ATP [cytosol] + H2O [cytosol] + Salmochelin-S4 [cytosol] -> ADP [cytosol] + H+ [cytosol] + Phosphate [cytosol] + Salmochelin-S4 [periplasm]. Salmochelin S4 transport via ABC system periplasm, encoded by WP_091570560.1.
- D-tartrate [periplasm] <-> D-tartrate [cytosol]. D Tartrate facilitated transport periplasm, no gene assigned.
- ATP [cytosol] + H2O [cytosol] + Taurine [periplasm] -> ADP [cytosol] + H+ [cytosol] + Phosphate [cytosol] + Taurine [cytosol]. Taurine transport via ABC system (periplasm) (EC 3.6.3.36), encoded by WP_091574053.1 and WP_091574054.1 and WP_091574055.1.
- H+ [periplasm] + Thymidine [periplasm] <-> H+ [cytosol] + Thymidine [cytosol]. Thymidine transport in via proton symport (periplasm), no gene assigned.
- Toluene [periplasm] <-> Toluene [cytosol]. Toluene transport via diffusion, no gene assigned.
- H+ [periplasm] + L-Tyrosine [periplasm] <-> H+ [cytosol] + L-Tyrosine [cytosol]. L-tyrosine reversible transport via proton symport (periplasm), encoded by WP_091568490.1.
- H+ [periplasm] + Uracil [periplasm] -> H+ [cytosol] + Uracil [cytosol]. Uracil transport in via proton symport (periplasm), encoded by WP_091578629.1.
- Urea [periplasm] <-> Urea [cytosol]. Urea transport via facilitate diffusion (periplasm), no gene assigned.
- H+ [periplasm] + Uridine [periplasm] <-> H+ [cytosol] + Uridine [cytosol]. Uridine transport in via proton symport (periplasm), no gene assigned.
- ATP [cytosol] + H2O [cytosol] + L-Valine [periplasm] -> ADP [cytosol] + H+ [cytosol] + Phosphate [cytosol] + L-Valine [cytosol]. L-valine transport via ABC system (periplasm), encoded by (WP_091569564.1 and WP_091573358.1 and WP_091573359.1 and WP_091573360.1 and WP_091574066.1) or (WP_091569564.1 and WP_091573359.1 and WP_091573360.1 and WP_091574066.1 and WP_091578165.1) or (WP_091570173.1 and WP_091573360.1 and WP_091573361.1 and WP_091574067.1 and WP_091578164.1).
- L-Arabinose [periplasm] + H+ [periplasm] <-> L-Arabinose [cytosol] + H+ [cytosol]. L-arabinose transport via proton symport (periplasm), no gene assigned.
- L-Arabinose [cytosol] + H+ [periplasm] -> H+ [cytosol] + L-Arabinose [periplasm]. L-arabinose transport via proton antiport (periplasm), encoded by WP_091573764.1 or WP_091574116.1.
- H+ [periplasm] + Arsenate [periplasm] <-> Arsenate [cytosol] + H+ [cytosol]. Arsenate reversible transport via symport (periplasm), encoded by WP_091569139.1.
- Arsenate [cytosol] + Sodium [periplasm] -> Sodium [cytosol] + Arsenate [periplasm]. Arsenate transporter via sodium antiport (periplasm), no gene assigned.
- ATP [cytosol] + H2O [cytosol] + L-Cysteine [periplasm] -> ADP [cytosol] + L-Cysteine [cytosol] + H+ [cytosol] + Phosphate [cytosol]. L-cysteine uptake via ABC system (periplasm) (EC 3.6.3.21), encoded by WP_091573882.1 and WP_091574042.1 and WP_091574043.1.
- L-Cysteine [cytosol] -> L-Cysteine [periplasm]. L-cysteine export via facilitated transport, encoded by WP_091567838.1.
- ATP [cytosol] + Reduced glutathione [cytosol] + H2O [cytosol] -> ADP [cytosol] + H+ [cytosol] + Phosphate [cytosol] + Reduced glutathione [periplasm]. Glutathione export via ABC system (cytoplasm to periplasm), no gene assigned.
- ATP [cytosol] + H2O [cytosol] + Reduced glutathione [periplasm] -> ADP [cytosol] + Reduced glutathione [cytosol] + H+ [cytosol] + Phosphate [cytosol]. Reduced glutathione via ABC system (periplasm), encoded by WP_091574345.1 and WP_091574559.1 and WP_091574562.1 and WP_091574565.1.
- ATP [cytosol] + H2O [cytosol] + L-Lysine [periplasm] -> ADP [cytosol] + H+ [cytosol] + L-Lysine [cytosol] + Phosphate [cytosol]. L-lysine transport via ABC system (periplasm) (EC 3.6.3.21), encoded by WP_091573881.1 and WP_091573882.1.
- L-Lysine [cytosol] + H+ [periplasm] -> H+ [cytosol] + L-Lysine [periplasm]. L-lysine transport out via proton antiport (cytoplasm to periplasm), encoded by WP_091574351.1.
- H+ [periplasm] + Melibiose [periplasm] -> H+ [cytosol] + Melibiose [cytosol]. Melibiose transport in via symport (periplasm), encoded by WP_091574470.1.
- Melibiose [cytosol] + H+ [periplasm] -> H+ [cytosol] + Melibiose [periplasm]. Melibiose transport in via antiport (periplasm), encoded by WP_091573764.1 or WP_091574116.1.
- ATP [cytosol] + H2O [cytosol] + L-Threonine [periplasm] -> ADP [cytosol] + H+ [cytosol] + Phosphate [cytosol] + L-Threonine [cytosol]. L-threonine transport via ABC system (periplasm), encoded by (WP_091569564.1 and WP_091573358.1 and WP_091573359.1 and WP_091573360.1 and WP_091574066.1) or (WP_091569564.1 and WP_091573359.1 and WP_091573360.1 and WP_091574066.1 and WP_091578165.1).
- L-Threonine [cytosol] + H+ [periplasm] -> H+ [cytosol] + L-Threonine [periplasm]. L-threonine efflux transport via proton antiport (periplasm), encoded by WP_091575129.1.